One subsystem of AGORA2 Salmonella enterica subsp enterica serovar Typhimurium ATCC 14028, a genome-scale metabolic model of Salmonella enterica subsp enterica serovar Typhimurium ATCC 14028, version 2.01: 182 reactions and 104 genes.

1. Demand for ATP, Cytosolic
   ATP + H2O -> ADP + H+ + phosphate  (cytosol)

2. DNA replication
   -> DNA replication  (cytosol)
   Genes: unknown gene and Salmonella_enterica_subsp_enterica_serovar_Typhimurium_ATCC_14028.fna.RAST.CDS.700 and Salmonella_enterica_subsp_enterica_serovar_Typhimurium_ATCC_14028.fna.RAST.CDS.2458 and (Salmonella_enterica_subsp_enterica_serovar_Typhimurium_ATCC_14028.fna.RAST.CDS.4473 or Salmonella_enterica_subsp_enterica_serovar_Typhimurium_ATCC_14028.fna.RAST.CDS.4887) and unknown gene and Salmonella_enterica_subsp_enterica_serovar_Typhimurium_ATCC_14028.fna.RAST.CDS.2893 and Salmonella_enterica_subsp_enterica_serovar_Typhimurium_ATCC_14028.fna.RAST.CDS.4780 and Salmonella_enterica_subsp_enterica_serovar_Typhimurium_ATCC_14028.fna.RAST.CDS.3863 and Salmonella_enterica_subsp_enterica_serovar_Typhimurium_ATCC_14028.fna.RAST.CDS.4 and Salmonella_enterica_subsp_enterica_serovar_Typhimurium_ATCC_14028.fna.RAST.CDS.3598 and unknown gene and Salmonella_enterica_subsp_enterica_serovar_Typhimurium_ATCC_14028.fna.RAST.CDS.692 and Salmonella_enterica_subsp_enterica_serovar_Typhimurium_ATCC_14028.fna.RAST.CDS.4631 and Salmonella_enterica_subsp_enterica_serovar_Typhimurium_ATCC_14028.fna.RAST.CDS.2617 and Salmonella_enterica_subsp_enterica_serovar_Typhimurium_ATCC_14028.fna.RAST.CDS.2 and Salmonella_enterica_subsp_enterica_serovar_Typhimurium_ATCC_14028.fna.RAST.CDS.1 and Salmonella_enterica_subsp_enterica_serovar_Typhimurium_ATCC_14028.fna.RAST.CDS.3429 and unknown genes and Salmonella_enterica_subsp_enterica_serovar_Typhimurium_ATCC_14028.fna.RAST.CDS.1809 and unknown genes and Salmonella_enterica_subsp_enterica_serovar_Typhimurium_ATCC_14028.fna.RAST.CDS.661

3. Protein biosynthesis
   -> Protein biosynthesis  (cytosol)
   Genes: Salmonella_enterica_subsp_enterica_serovar_Typhimurium_ATCC_14028.fna.RAST.CDS.1526 and Salmonella_enterica_subsp_enterica_serovar_Typhimurium_ATCC_14028.fna.RAST.CDS.3543 and Salmonella_enterica_subsp_enterica_serovar_Typhimurium_ATCC_14028.fna.RAST.CDS.4586 and Salmonella_enterica_subsp_enterica_serovar_Typhimurium_ATCC_14028.fna.RAST.CDS.441 and Salmonella_enterica_subsp_enterica_serovar_Typhimurium_ATCC_14028.fna.RAST.CDS.4062 and Salmonella_enterica_subsp_enterica_serovar_Typhimurium_ATCC_14028.fna.RAST.CDS.2715 and Salmonella_enterica_subsp_enterica_serovar_Typhimurium_ATCC_14028.fna.RAST.CDS.453 and Salmonella_enterica_subsp_enterica_serovar_Typhimurium_ATCC_14028.fna.RAST.CDS.4333 and (Salmonella_enterica_subsp_enterica_serovar_Typhimurium_ATCC_14028.fna.RAST.CDS.3613 or Salmonella_enterica_subsp_enterica_serovar_Typhimurium_ATCC_14028.fna.RAST.CDS.4630) and Salmonella_enterica_subsp_enterica_serovar_Typhimurium_ATCC_14028.fna.RAST.CDS.434 and Salmonella_enterica_subsp_enterica_serovar_Typhimurium_ATCC_14028.fna.RAST.CDS.437 and Salmonella_enterica_subsp_enterica_serovar_Typhimurium_ATCC_14028.fna.RAST.CDS.564 and Salmonella_enterica_subsp_enterica_serovar_Typhimurium_ATCC_14028.fna.RAST.CDS.3878 and Salmonella_enterica_subsp_enterica_serovar_Typhimurium_ATCC_14028.fna.RAST.CDS.1084 and Salmonella_enterica_subsp_enterica_serovar_Typhimurium_ATCC_14028.fna.RAST.CDS.2334 and Salmonella_enterica_subsp_enterica_serovar_Typhimurium_ATCC_14028.fna.RAST.CDS.436 and Salmonella_enterica_subsp_enterica_serovar_Typhimurium_ATCC_14028.fna.RAST.CDS.443 and unknown gene and Salmonella_enterica_subsp_enterica_serovar_Typhimurium_ATCC_14028.fna.RAST.CDS.4587 and (Salmonella_enterica_subsp_enterica_serovar_Typhimurium_ATCC_14028.fna.RAST.CDS.452 or Salmonella_enterica_subsp_enterica_serovar_Typhimurium_ATCC_14028.fna.RAST.CDS.3612) and Salmonella_enterica_subsp_enterica_serovar_Typhimurium_ATCC_14028.fna.RAST.CDS.432 and Salmonella_enterica_subsp_enterica_serovar_Typhimurium_ATCC_14028.fna.RAST.CDS.444 and Salmonella_enterica_subsp_enterica_serovar_Typhimurium_ATCC_14028.fna.RAST.CDS.424 and Salmonella_enterica_subsp_enterica_serovar_Typhimurium_ATCC_14028.fna.RAST.CDS.122 and Salmonella_enterica_subsp_enterica_serovar_Typhimurium_ATCC_14028.fna.RAST.CDS.1411 and Salmonella_enterica_subsp_enterica_serovar_Typhimurium_ATCC_14028.fna.RAST.CDS.524 and Salmonella_enterica_subsp_enterica_serovar_Typhimurium_ATCC_14028.fna.RAST.CDS.448 and Salmonella_enterica_subsp_enterica_serovar_Typhimurium_ATCC_14028.fna.RAST.CDS.455 and Salmonella_enterica_subsp_enterica_serovar_Typhimurium_ATCC_14028.fna.RAST.CDS.3145 and Salmonella_enterica_subsp_enterica_serovar_Typhimurium_ATCC_14028.fna.RAST.CDS.454 and unknown gene and Salmonella_enterica_subsp_enterica_serovar_Typhimurium_ATCC_14028.fna.RAST.CDS.4065 and Salmonella_enterica_subsp_enterica_serovar_Typhimurium_ATCC_14028.fna.RAST.CDS.2019 and unknown gene and Salmonella_enterica_subsp_enterica_serovar_Typhimurium_ATCC_14028.fna.RAST.CDS.586 and Salmonella_enterica_subsp_enterica_serovar_Typhimurium_ATCC_14028.fna.RAST.CDS.4335 and Salmonella_enterica_subsp_enterica_serovar_Typhimurium_ATCC_14028.fna.RAST.CDS.2903 and Salmonella_enterica_subsp_enterica_serovar_Typhimurium_ATCC_14028.fna.RAST.CDS.3427 and Salmonella_enterica_subsp_enterica_serovar_Typhimurium_ATCC_14028.fna.RAST.CDS.1414 and Salmonella_enterica_subsp_enterica_serovar_Typhimurium_ATCC_14028.fna.RAST.CDS.440 and Salmonella_enterica_subsp_enterica_serovar_Typhimurium_ATCC_14028.fna.RAST.CDS.121 and Salmonella_enterica_subsp_enterica_serovar_Typhimurium_ATCC_14028.fna.RAST.CDS.3858 and (Salmonella_enterica_subsp_enterica_serovar_Typhimurium_ATCC_14028.fna.RAST.CDS.388 or Salmonella_enterica_subsp_enterica_serovar_Typhimurium_ATCC_14028.fna.RAST.CDS.4207) and Salmonella_enterica_subsp_enterica_serovar_Typhimurium_ATCC_14028.fna.RAST.CDS.433 and Salmonella_enterica_subsp_enterica_serovar_Typhimurium_ATCC_14028.fna.RAST.CDS.450 and Salmonella_enterica_subsp_enterica_serovar_Typhimurium_ATCC_14028.fna.RAST.CDS.1409 and Salmonella_enterica_subsp_enterica_serovar_Typhimurium_ATCC_14028.fna.RAST.CDS.431 and Salmonella_enterica_subsp_enterica_serovar_Typhimurium_ATCC_14028.fna.RAST.CDS.1201 and Salmonella_enterica_subsp_enterica_serovar_Typhimurium_ATCC_14028.fna.RAST.CDS.4243 and Salmonella_enterica_subsp_enterica_serovar_Typhimurium_ATCC_14028.fna.RAST.CDS.662 and Salmonella_enterica_subsp_enterica_serovar_Typhimurium_ATCC_14028.fna.RAST.CDS.446 and Salmonella_enterica_subsp_enterica_serovar_Typhimurium_ATCC_14028.fna.RAST.CDS.4881 and Salmonella_enterica_subsp_enterica_serovar_Typhimurium_ATCC_14028.fna.RAST.CDS.430 and unknown gene and Salmonella_enterica_subsp_enterica_serovar_Typhimurium_ATCC_14028.fna.RAST.CDS.1412 and Salmonella_enterica_subsp_enterica_serovar_Typhimurium_ATCC_14028.fna.RAST.CDS.200 and Salmonella_enterica_subsp_enterica_serovar_Typhimurium_ATCC_14028.fna.RAST.CDS.423 and Salmonella_enterica_subsp_enterica_serovar_Typhimurium_ATCC_14028.fna.RAST.CDS.1204 and Salmonella_enterica_subsp_enterica_serovar_Typhimurium_ATCC_14028.fna.RAST.CDS.457 and Salmonella_enterica_subsp_enterica_serovar_Typhimurium_ATCC_14028.fna.RAST.CDS.4585 and Salmonella_enterica_subsp_enterica_serovar_Typhimurium_ATCC_14028.fna.RAST.CDS.201 and Salmonella_enterica_subsp_enterica_serovar_Typhimurium_ATCC_14028.fna.RAST.CDS.1413 and Salmonella_enterica_subsp_enterica_serovar_Typhimurium_ATCC_14028.fna.RAST.CDS.523 and Salmonella_enterica_subsp_enterica_serovar_Typhimurium_ATCC_14028.fna.RAST.CDS.2010 and Salmonella_enterica_subsp_enterica_serovar_Typhimurium_ATCC_14028.fna.RAST.CDS.447 and Salmonella_enterica_subsp_enterica_serovar_Typhimurium_ATCC_14028.fna.RAST.CDS.848 and Salmonella_enterica_subsp_enterica_serovar_Typhimurium_ATCC_14028.fna.RAST.CDS.442 and Salmonella_enterica_subsp_enterica_serovar_Typhimurium_ATCC_14028.fna.RAST.CDS.435 and (Salmonella_enterica_subsp_enterica_serovar_Typhimurium_ATCC_14028.fna.RAST.CDS.3107 or Salmonella_enterica_subsp_enterica_serovar_Typhimurium_ATCC_14028.fna.RAST.CDS.3108) and Salmonella_enterica_subsp_enterica_serovar_Typhimurium_ATCC_14028.fna.RAST.CDS.449 and Salmonella_enterica_subsp_enterica_serovar_Typhimurium_ATCC_14028.fna.RAST.CDS.438 and Salmonella_enterica_subsp_enterica_serovar_Typhimurium_ATCC_14028.fna.RAST.CDS.4332 and Salmonella_enterica_subsp_enterica_serovar_Typhimurium_ATCC_14028.fna.RAST.CDS.565 and Salmonella_enterica_subsp_enterica_serovar_Typhimurium_ATCC_14028.fna.RAST.CDS.445 and Salmonella_enterica_subsp_enterica_serovar_Typhimurium_ATCC_14028.fna.RAST.CDS.463 and Salmonella_enterica_subsp_enterica_serovar_Typhimurium_ATCC_14028.fna.RAST.CDS.2608 and Salmonella_enterica_subsp_enterica_serovar_Typhimurium_ATCC_14028.fna.RAST.CDS.439

4. RNA transcription
   -> RNA transcription  (cytosol)
   Genes: Salmonella_enterica_subsp_enterica_serovar_Typhimurium_ATCC_14028.fna.RAST.CDS.2569 and Salmonella_enterica_subsp_enterica_serovar_Typhimurium_ATCC_14028.fna.RAST.CDS.1203 and Salmonella_enterica_subsp_enterica_serovar_Typhimurium_ATCC_14028.fna.RAST.CDS.582 and unknown genes and Salmonella_enterica_subsp_enterica_serovar_Typhimurium_ATCC_14028.fna.RAST.CDS.456 and Salmonella_enterica_subsp_enterica_serovar_Typhimurium_ATCC_14028.fna.RAST.CDS.4583 and Salmonella_enterica_subsp_enterica_serovar_Typhimurium_ATCC_14028.fna.RAST.CDS.660 and Salmonella_enterica_subsp_enterica_serovar_Typhimurium_ATCC_14028.fna.RAST.CDS.2778 and Salmonella_enterica_subsp_enterica_serovar_Typhimurium_ATCC_14028.fna.RAST.CDS.4584 and Salmonella_enterica_subsp_enterica_serovar_Typhimurium_ATCC_14028.fna.RAST.CDS.4880 and Salmonella_enterica_subsp_enterica_serovar_Typhimurium_ATCC_14028.fna.RAST.CDS.668 and unknown gene

Boundary reactions, cytosol, leaves the system: 4-Hydroxy-benzyl alcohol; 5-deoxyribose; Hydroquinone.

Boundary reactions, cytosol, both ways: 4,5-dihydroxy-2,3-pentanedione; Produced biomass; 5,6-Dimethylbenzimidazole.

Boundary reactions, extracellular space, both ways: (S)-propane-1,2-diol; 1,5-Diaminopentane; meso-2,6-Diaminoheptanedioate; 2-Dehydro-3-deoxy-D-gluconate; (3,4-dihydroxyphenyl)acetate; 3-Hydroxyphenylacetate; 4-Aminobutanoate; Acetate; Acetaldehyde; N-acetyl-D-glucosamine; N-acetylneuraminate; Adenosine; Adenosylcobalamin; 2-Oxoglutarate; D-alanine; L-alanine; L-alanyl-L-aspartate; L-alanyl-L-glutamine; L-alanyl-L-glutamate; L-alanylglycine; L-alanyl-L-histidine; L-alanyl-L-leucine; L-alanyl-L-threonine; Allantoin; L-arabinose; Arbutin; L-arginine; L-aspartate; (R)-3-hydroxybutyrate; benzoate; Benzamide; calcium(2+); Cob(I)alamin; Cob(II)alamin; Cadmium; L-cysteinylglycine; Citrate; Chloride; Carbon dioxide; Co2+; L-Carnitine; cytosine; crotonobetaine; Cu2+; L-cysteine; Cytidine; 2-deoxyadenosine; Deoxycytidine; Deoxyguanosine; Deoxyinosine; 2-deoxy-D-ribose; Deoxyuridine; Ethanolamine; Ethanol; Fe2+; Fe3+; Ferrichrome; Folate; Formate; D-Fructose; L-Fucose 1-phosphate; L-fucose; Fumarate; D-Glucose 6-phosphate; D-Galactose; D-Galactarate; D-Galactonate; galactitol; D-Galacturonate; D-Glucosamine; gamma-butyrobetaine; D-glucose; D-gluconate; D-glucarate(2-); D-glucuronate; L-glutamine; L-glutamate; Glycine; Glycyl-L-asparagine; Glycyl-L-aspartate; glycine betaine; Glycerol; Glycerol 3-phosphate; Gly-Cys; Glycyl-L-glutamine; Glycyl-L-glutamate; Glycylleucine; Glycyl-L-methionine; Glycylphenylalanine; Glycylproline; Glycyl-L-tyrosine; Guanosine; proton; Water; Hydrogen sulfide; Hexadecanoate (n-C16:0); Hg2+; L-histidine; Hypoxanthine; L-Idonate; L-isoleucine; myo-inositol; Inosine; potassium; D-lactate; L-lactate; L-leucine; L-lysine; L-malate; Maltose; Maltohexaose; maltotriose; D-Mannose; D-Mannose 6-phosphate; mannotriose (beta-1,4); Melibiose; D-Methionine; L-methionine; L-methionyl-L-alanine; L-methionine-R-sulfoxide; L-Methionine Sulfoxide; magnesium; Mn2+; D-Mannitol; Sodium; Ammonium; nickel; NMN; Nitrite; Nitrate; O2; Oxaloacetate; octadecanoate (n-C18:0); Ornithine; oxalate(2-); Lead; L-phenylalanine; Protoheme; hydrogenphosphate; (R)-Pantothenate; Propionate; Diphosphate; Phenylpropanoate; L-proline; Putrescine; Pyruvate; D-ribose; L-Rhamnose; Salicin; D-glucitol.

Boundary reactions, extracellular space, both ways: D-serine; L-serine; Siroheme; sulfate; Spermidine; Succinate; Sucrose; Thiamin; L-threonine; Thymidine; Trehalose; L-tryptophan; thiosulfate(2-); tetradecanoate (n-C14:0); L-tyrosine; uracil; Uridine; L-valine; Xanthine; xanthosine; aldehydo-D-xylose; Zinc.

Subsystem: Exchange/demand reaction